Organism: Brevibacillus panacihumi W25. Proteins placed by automatic annotation (unreviewed entries).

Member: cytochrome-c oxidase (EC 7.1.1.9). Genes: T458_23400 (V6MEA5)
  4 Fe(II)-[cytochrome c] + O2 + 8 H(+)(in) = 4 Fe(III)-[cytochrome c] + 2 H2O + 4 H(+)(out) [RHEA:11436]

Pathway: oxidative phosphorylation (energy metabolism) in Brevibacillus panacihumi W25.
